# Pyrimidine metabolism - Streptococcus uberis
KEGG pathway sub00240
Organism: Streptococcus uberis (Prokaryotes > Bacteria > Bacilli > Streptococcus)
Derived from the reference map by orthology, which does not show that the pathway is active here.
Class: Metabolism > Nucleotide metabolism

Pyrimidine deoxyribonucleotide biosynthesis, UDP => dTTP (module M00938, complete in this genome)
1) UDP => dUDP. dUDP + Thioredoxin disulfide + H2O <=> Thioredoxin + UDP (R02018, EC 1.17.4.1). Catalysed by ribonucleoside-diphosphate reductase alpha chain: SUB1225; ribonucleoside-diphosphate reductase beta chain: SUB1227.
2) dUDP <=> dUTP. ATP + dUDP <=> ADP + dUTP (R02331, EC 2.7.4.6). Catalysed by nucleoside-diphosphate kinase: ndk (SUB1084).
3) dUTP => dUMP. dUTP + H2O <=> dUMP + Diphosphate (R02100, EC 3.6.1.23). Catalysed by dUTP diphosphatase: SUB1683.
4) dUMP => dTMP. dUMP + 5,10-Methylenetetrahydrofolate <=> Dihydrofolate + dTMP (R02101, EC 2.1.1.45). Catalysed by thymidylate synthase: thyA (SUB0771).
5) dTMP => dTDP. ATP + dTMP <=> ADP + dTDP (R02094, EC 2.7.4.9). Catalysed by dTMP kinase: tmk (SUB0438).
6) dTDP <=> dTTP. ATP + dTDP <=> ADP + dTTP (R02093, EC 2.7.4.6). Catalysed by nucleoside-diphosphate kinase: ndk.

Pyrimidine ribonucleotide biosynthesis, UMP => UDP/UTP,CDP/CTP (module M00052, complete in this genome)
1) UMP <=> UDP. ATP + UMP <=> ADP + UDP (R00158, EC 2.7.4.22). Catalysed by uridylate kinase: pyrH (SUB0483).
2) UDP <=> UTP. ATP + UDP <=> ADP + UTP (R00156, EC 2.7.4.6). Catalysed by nucleoside-diphosphate kinase: ndk.
3) UTP => CTP. ATP + UTP + Ammonia <=> ADP + Orthophosphate + CTP (R00571, EC 6.3.4.2). Catalysed by CTP synthase: pyrG (SUB0326). Alternatively: ATP + UTP + L-Glutamine + H2O <=> ADP + Orthophosphate + CTP + L-Glutamate (R00573, EC 6.3.4.2). Catalysed by CTP synthase: pyrG.
4) CTP <=> CDP. ATP + CDP <=> ADP + CTP (R00570, EC 2.7.4.6). Catalysed by nucleoside-diphosphate kinase: ndk.

Deoxyribonucleotide biosynthesis, ADP/GDP/CDP/UDP => dATP/dGTP/dCTP/dUTP (module M00053, complete in this genome)
1) ADP => dADP. dADP + Thioredoxin disulfide + H2O <=> Thioredoxin + ADP (R02017, EC 1.17.4.1). Catalysed by ribonucleoside-diphosphate reductase alpha chain: SUB1225; ribonucleoside-diphosphate reductase beta chain: SUB1227.
2) dADP => dATP. ATP + dADP <=> ADP + dATP (R01137, EC 2.7.4.6). Catalysed by nucleoside-diphosphate kinase: ndk.
3) New starting compound: GDP => dGDP. dGDP + Thioredoxin disulfide + H2O <=> GDP + Thioredoxin (R02019, EC 1.17.4.1). Catalysed by ribonucleoside-diphosphate reductase alpha chain: SUB1225; ribonucleoside-diphosphate reductase beta chain: SUB1227.
4) dGDP => dGTP. ATP + dGDP <=> ADP + dGTP (R01857, EC 2.7.4.6). Catalysed by nucleoside-diphosphate kinase: ndk.
5) New starting compound: CDP => dCDP. dCDP + Thioredoxin disulfide + H2O <=> Thioredoxin + CDP (R02024, EC 1.17.4.1). Catalysed by ribonucleoside-diphosphate reductase alpha chain: SUB1225; ribonucleoside-diphosphate reductase beta chain: SUB1227.
6) dCDP <=> dCTP. ATP + dCDP <=> ADP + dCTP (R02326, EC 2.7.4.6). Catalysed by nucleoside-diphosphate kinase: ndk.
7) New starting compound: UDP => dUDP. Reaction R02018 (SUB1225, SUB1227), as in step 1 of module M00938.
8) dUDP <=> dUTP. Reaction R02331 (ndk), as in step 2 of module M00938.

De novo pyrimidine biosynthesis, glutamine (+ PRPP) => UMP (module M00051, partly present)
1) L-Glutamine => Carbamoyl phosphate. 2 ATP + L-Glutamine + HCO3- + H2O <=> 2 ADP + Orthophosphate + L-Glutamate + Carbamoyl phosphate (R00575, EC 6.3.5.5). Catalysed by carbamoyl-phosphate synthase large subunit: carB (SUB0735); carbamoyl-phosphate synthase small subunit: carA (SUB0734).
2) Carbamoyl phosphate => N-Carbamoyl-L-aspartate. Carbamoyl phosphate + L-Aspartate <=> Orthophosphate + N-Carbamoyl-L-aspartate (R01397, EC 2.1.3.2). Catalysed by aspartate carbamoyltransferase catalytic subunit: pyrB (SUB0733).
3) N-Carbamoyl-L-aspartate <=> (S)-Dihydroorotate. (S)-Dihydroorotate + H2O <=> N-Carbamoyl-L-aspartate (R01993, EC 3.5.2.3). Catalysed by dihydroorotase: pyrC (SUB1016).
4) (S)-Dihydroorotate <=> Orotate. (S)-Dihydroorotate + Fumarate <=> Orotate + Succinate (R01867, EC 1.3.98.1). Catalysed by dihydroorotate dehydrogenase (fumarate): pyrD (SUB1264).
5) Orotate + 5-Phospho-alpha-D-ribose 1-diphosphate <=> Orotidine 5'-phosphate. Orotidine 5'-phosphate + Diphosphate <=> Orotate + 5-Phospho-alpha-D-ribose 1-diphosphate (R01870, EC 2.4.2.10). Catalysed by orotate phosphoribosyltransferase: pyrE (SUB1024).
6) Orotidine 5'-phosphate => UMP. Orotidine 5'-phosphate <=> UMP + CO2 (R00965, EC 4.1.1.23). Catalysed by orotidine-5'-phosphate decarboxylase: pyrF (SUB1025).

Further reactions
- 3-Oxopropanoate => 3-Hydroxypropanoate. 3-Hydroxypropanoate + NADP+ <=> 3-Oxopropanoate + NADPH + H+ (R09289, EC 1.1.1.-). Catalysed by 3-hydroxy acid dehydrogenase / malonic semialdehyde reductase: SUB0856.
- Uracil => UMP. UMP + Diphosphate <=> Uracil + 5-Phospho-alpha-D-ribose 1-diphosphate (R00966, EC 2.4.2.9). Catalysed by uracil phosphoribosyltransferase: upp (SUB0428); pyrimidine operon attenuation protein / uracil phosphoribosyltransferase: pyrR (SUB0731).
- UMP => Uridine. UMP + H2O <=> Uridine + Orthophosphate (R00963, EC 3.1.3.-). Catalysed by pyrimidine 5'-nucleotidase: SUB1062.
- Uridine => UMP. ATP + Uridine <=> ADP + UMP (R00964, EC 2.7.1.48). Catalysed by uridine kinase: udk (SUB1217).
- Uridine => UMP. UTP + Uridine <=> UDP + UMP (R00967). Catalysed by uridine kinase: udk.
- Uridine => UMP. GTP + Uridine <=> GDP + UMP (R00968, EC 2.7.1.48). Catalysed by uridine kinase: udk.
- Uridine => UMP. ITP + Uridine <=> IDP + UMP (R00970). Catalysed by uridine kinase: udk.
- Uridine <=> Uracil. Uridine + Orthophosphate <=> Uracil + alpha-D-Ribose 1-phosphate (R01876, EC 2.4.2.2). Catalysed by pyrimidine-nucleoside phosphorylase: deoA (SUB0953).
- Uridine => UMP. dGTP + Uridine <=> dGDP + UMP (R01880). Catalysed by uridine kinase: udk.
- Uridine => UMP. dTTP + Uridine <=> dTDP + UMP (R02097). Catalysed by uridine kinase: udk.
- Uridine => UMP. dCTP + Uridine <=> dCDP + UMP (R02327). Catalysed by uridine kinase: udk.
- Uridine => UMP. dUTP + Uridine <=> dUDP + UMP (R02332). Catalysed by uridine kinase: udk.
- dUMP => dUDP. ATP + dUMP <=> ADP + dUDP (R02098, EC 2.7.4.9). Catalysed by dTMP kinase: tmk.
- dUMP => Deoxyuridine. dUMP + H2O <=> Deoxyuridine + Orthophosphate (R02102, EC 3.1.3.-). Catalysed by pyrimidine 5'-nucleotidase: SUB1062.
- Deoxyuridine => dUMP. ATP + Deoxyuridine <=> ADP + dUMP (R02099, EC 2.7.1.21). Catalysed by thymidine kinase: tdk (SUB0870).
- Deoxyuridine <=> Uracil. Deoxyuridine + Orthophosphate <=> Uracil + 2-Deoxy-D-ribose 1-phosphate (R02484, EC 2.4.2.2). Catalysed by pyrimidine-nucleoside phosphorylase: deoA.
- dTMP => Thymidine. dTMP + H2O <=> Thymidine + Orthophosphate (R01569, EC 3.1.3.-). Catalysed by pyrimidine 5'-nucleotidase: SUB1062.
- Thymidine => dTMP. ATP + Thymidine <=> ADP + dTMP (R01567, EC 2.7.1.21). Catalysed by thymidine kinase: tdk.
- Thymidine <=> Thymine + 2-Deoxy-D-ribose 1-phosphate. Thymidine + Orthophosphate <=> Thymine + 2-Deoxy-D-ribose 1-phosphate (R01570, EC 2.4.2.2). Catalysed by pyrimidine-nucleoside phosphorylase: deoA.
- UTP => dUTP. UTP + Formate <=> dUTP + CO2 + H2O (R11635, EC 1.1.98.6). Catalysed by ribonucleoside-triphosphate reductase (formate): nrdD (SUB1772).
- Cytosine <=> Cytidine. Cytidine + Orthophosphate <=> Cytosine + alpha-D-Ribose 1-phosphate (R02296, EC 2.4.2.2). Catalysed by pyrimidine-nucleoside phosphorylase: deoA.
- Cytidine => CMP. ATP + Cytidine <=> ADP + CMP (R00513, EC 2.7.1.48). Catalysed by uridine kinase: udk.
- CMP => Cytidine. CMP + H2O <=> Cytidine + Orthophosphate (R00511, EC 3.1.3.-). Catalysed by pyrimidine 5'-nucleotidase: SUB1062.
- Cytidine => CMP. UTP + Cytidine <=> UDP + CMP (R00516). Catalysed by uridine kinase: udk.
- CMP <=> CDP. ATP + CMP <=> ADP + CDP (R00512, EC 2.7.4.25). Catalysed by CMP/dCMP kinase: cmk (SUB0710).
- dCMP => dUMP. dCMP + H2O <=> dUMP + Ammonia (R01663, EC 3.5.4.12). Catalysed by dCMP deaminase: SUB1549.
- dCMP => Deoxycytidine. dCMP + H2O <=> Deoxycytidine + Orthophosphate (R01664, EC 3.1.3.-). Catalysed by pyrimidine 5'-nucleotidase: SUB1062.
- dCMP <=> dCDP. ATP + dCMP <=> ADP + dCDP (R01665, EC 2.7.4.25). Catalysed by CMP/dCMP kinase: cmk.
- 2'-Deoxy-5-hydroxymethylcytidine-5'-diphosphate => 2'-Deoxy-5-hydroxymethylcytidine-5'-triphosphate. 2'-Deoxy-5-hydroxymethylcytidine-5'-diphosphate + ATP <=> 2'-Deoxy-5-hydroxymethylcytidine-5'-triphosphate + ADP (R00139, EC 2.7.4.6). Catalysed by nucleoside-diphosphate kinase: ndk.
- Deoxycytidine => Deoxyuridine. Deoxycytidine + H2O <=> Deoxyuridine + Ammonia (R02485, EC 3.5.4.5). Catalysed by cytidine deaminase: cdd (SUB0951).
- Cytidine => CMP. GTP + Cytidine <=> GDP + CMP (R00517, EC 2.7.1.48). Catalysed by uridine kinase: udk.
- Cytidine => CMP. dATP + Cytidine <=> dADP + CMP (R01548). Catalysed by uridine kinase: udk.
- Cytidine => Uridine. Cytidine + H2O <=> Uridine + Ammonia (R01878, EC 3.5.4.5). Catalysed by cytidine deaminase: cdd.
- Cytidine => CMP. dGTP + Cytidine <=> dGDP + CMP (R02091). Catalysed by uridine kinase: udk.
- Cytidine => CMP. dCTP + Cytidine <=> dCDP + CMP (R02371). Catalysed by uridine kinase: udk.
- Cytidine => CMP. dUTP + Cytidine <=> dUDP + CMP (R02372). Catalysed by uridine kinase: udk.
- CTP => dCTP. CTP + Formate <=> dCTP + CO2 + H2O (R11636, EC 1.1.98.6). Catalysed by ribonucleoside-triphosphate reductase (formate): nrdD.
- 2',3'-Cyclic UMP => 3'-UMP. 2',3'-Cyclic UMP + H2O <=> 3'-UMP (R03538, EC 3.1.4.16). Catalysed by 2',3'-cyclic-nucleotide 2'-phosphodiesterase / 3'-nucleotidase: SUB0241.
- 3'-UMP => Uridine. 3'-UMP + H2O <=> Uridine + Orthophosphate (R01877, EC 3.1.3.6). Catalysed by 2',3'-cyclic-nucleotide 2'-phosphodiesterase / 3'-nucleotidase: SUB0241.
- 2',3'-Cyclic CMP => 3'-CMP. 2',3'-Cyclic CMP + H2O <=> 3'-CMP (R03929, EC 3.1.4.16). Catalysed by 2',3'-cyclic-nucleotide 2'-phosphodiesterase / 3'-nucleotidase: SUB0241.
- 3'-CMP => Cytidine. 3'-CMP + H2O <=> Cytidine + Orthophosphate (R02370, EC 3.1.3.6). Catalysed by 2',3'-cyclic-nucleotide 2'-phosphodiesterase / 3'-nucleotidase: SUB0241.

Modules complete in this genome
- Pyrimidine ribonucleotide biosynthesis, UMP => UDP/UTP,CDP/CTP (M00052)
- Deoxyribonucleotide biosynthesis, ADP/GDP/CDP/UDP => dATP/dGTP/dCTP/dUTP (M00053)
- Pyrimidine deoxyribonucleotide biosynthesis, UDP => dTTP (M00938)
